A KEGG organism pathway
Organism: Mesoplasma syrphidae (Prokaryotes > Bacteria > Mycoplasmatota > Mesoplasma)
Genes are placed on KEGG's reference pathway by orthology. The organism may not use every step.
Only part of this genome's gene assignments is listed here.

Reaction sequence 1 (genes listed for only part of it)
1. Tetrahydrofolate <=> 5,10-Methylenetetrahydrofolate. 5,10-Methylenetetrahydrofolate + Glycine + H2O <=> Tetrahydrofolate + L-Serine (R00945, EC 2.1.2.1). Catalysed by glycine hydroxymethyltransferase: glyA (CXP39_03695).
2. 5,10-Methylenetetrahydrofolate <=> 5,10-Methenyltetrahydrofolate. 5,10-Methylenetetrahydrofolate + NADP+ <=> 5,10-Methenyltetrahydrofolate + NADPH (R01220, EC 1.5.1.5). Catalysed by methylenetetrahydrofolate dehydrogenase (NADP+) / methenyltetrahydrofolate cyclohydrolase: CXP39_03345.
3. 5,10-Methenyltetrahydrofolate <=> 10-Formyltetrahydrofolate. 5,10-Methenyltetrahydrofolate + H2O <=> 10-Formyltetrahydrofolate + H+ (R01655, EC 3.5.4.9). Catalysed by methylenetetrahydrofolate dehydrogenase (NADP+) / methenyltetrahydrofolate cyclohydrolase: CXP39_03345.
4. 10-Formyltetrahydrofolate <=> Tetrahydrofolate. Reaction R00943.

Further reactions
- L-Methionine => S-Adenosyl-L-methionine. Orthophosphate + Diphosphate + S-Adenosyl-L-methionine <=> ATP + L-Methionine + H2O (R00177, EC 2.5.1.6). Catalysed by S-adenosylmethionine synthetase: CXP39_01185.
- 5,10-Methylenetetrahydrofolate <=> Dihydrofolate. dUMP + 5,10-Methylenetetrahydrofolate <=> Dihydrofolate + dTMP (R02101, EC 2.1.1.45). Catalysed by thymidylate synthase: CXP39_01885.
- Dihydrofolate <=> Tetrahydrofolate. Tetrahydrofolate + NAD+ <=> Dihydrofolate + NADH + H+ (R00936, EC 1.5.1.3). Catalysed by dihydrofolate reductase: CXP39_01570.
- Dihydrofolate <=> Tetrahydrofolate. Tetrahydrofolate + NADP+ <=> Dihydrofolate + NADPH + H+ (R00939, EC 1.5.1.3). Catalysed by dihydrofolate reductase: CXP39_01570.
- Folinic acid => 5,10-Methenyltetrahydrofolate. ATP + Folinic acid + H+ <=> ADP + Orthophosphate + 5,10-Methenyltetrahydrofolate (R02301, EC 6.3.3.2). Catalysed by 5-formyltetrahydrofolate cyclo-ligase: CXP39_01275.
- Folate => Tetrahydrofolate. Tetrahydrofolate + 2 NAD+ <=> Folate + 2 NADH + 2 H+ (R00937, EC 1.5.1.3). Catalysed by dihydrofolate reductase: CXP39_01570.
- Folate => Tetrahydrofolate. Tetrahydrofolate + 2 NADP+ <=> Folate + 2 NADPH + 2 H+ (R00940, EC 1.5.1.3). Catalysed by dihydrofolate reductase: CXP39_01570.
- Folate <=> Dihydrofolate. Dihydrofolate + NAD+ <=> Folate + NADH + H+ (R02235, EC 1.5.1.3). Catalysed by dihydrofolate reductase: CXP39_01570.
- Folate <=> Dihydrofolate. Dihydrofolate + NADP+ <=> Folate + NADPH + H+ (R02236, EC 1.5.1.3). Catalysed by dihydrofolate reductase: CXP39_01570.

Other genes on the map
- lpdA (CXP39_00265): dihydrolipoyl dehydrogenase [K00382; EC 1.8.1.4]

Name of this pathway: One carbon pool by folate - Mesoplasma syrphidae
KEGG pathway msyr00670
Class: Metabolism > Metabolism of cofactors and vitamins
